One subsystem of KBase model GCF_000993805.1, a genome-scale metabolic model of Infirmifilum uzonense: 63 reactions and 4 genes.
The model file names no subsystems; reactions are grouped by the subsystem or pathway that their identifiers have in BiGG, VMH, KEGG or MetaCyc, so a group may be only a fragment of its pathway.

reaction | equation | compartment | EC | gene rule | PMID
Lysophospholipase L1 (2-acylglycerophosphoethanolamine, n-C16:1) (periplasm) | H2O + 1-Acyl-sn-glycero-3-phosphoethanolamine hexadec-9-enoyl <=> H+ + Glycerophosphoethanolamine + hexadecenoate | cytosol | 3.1.1.5 | MA03_RS02630 | -
Lysophospholipase L2 (2-acylglycerophosphoethanolamine, n-C12:0) | H2O + 2-Acyl-sn-glycero-3-phosphoethanolamine dodecanoyl <=> H+ + Glycerophosphoethanolamine + ddca | cytosol | 3.1.1.5 | MA03_RS02630 | -
Lysophospholipase L1 (2-acylglycerophosphoethanolamine, n-C18:1) (periplasm) | H2O + L-2-Lysophosphatidylethanolamine <=> H+ + Glycerophosphoethanolamine + octadecenoate | cytosol | 3.1.1.5 | MA03_RS02630 | -
Lysophospholipase L2 (2-acylglycerophosphoethanolamine, n-C16:0) | H2O + 2-Acyl-sn-glycero-3-phosphoethanolamine (n-C16:0) <=> H+ + Palmitate + Glycerophosphoethanolamine | cytosol | 3.1.1.5 | MA03_RS02630 | -
Lysophospholipase L1 (2-acylglycerophosphotidate, n-C16:0) (periplasm) | H2O + 1-hexadecanoyl-sn-glycerol 3-phosphate <=> 2 H+ + Glycerol-3-phosphate + Palmitate | cytosol | 3.1.1.5 | MA03_RS02630 | -
Lysophospholipase L2 (2-acylglycerophosphotidate, n-C12:0) | H2O + 2-dodecanoyl-sn-glycerol 3-phosphate <=> 2 H+ + Glycerol-3-phosphate + ddca | cytosol | 3.1.1.5 | MA03_RS02630 | -
Lysophospholipase L1 (2-acylglycerophosphotidate, n-C12:0) (periplasm) | H2O + 1-dodecanoyl-sn-glycerol 3-phosphate <=> H+ + Glycerol-3-phosphate + ddca | cytosol | 3.1.1.5 | MA03_RS02630 | -
Lysophospholipase L2 (2-acylglycerophosphotidate, n-C18:1) | H2O + 2-octadec-11-enoyl-sn-glycerol 3-phosphate <=> 2 H+ + Glycerol-3-phosphate + octadecenoate | cytosol | 3.1.1.5 | MA03_RS02630 | -
Glycerophosphodiester phosphodiesterase (Glycerophosphoglycerol) | H2O + Glycerophosphoglycerol <=> H+ + Glycerol-3-phosphate + Glycerol | cytosol | 3.1.4.46 | MA03_RS03960 | -
Lysophospholipase L1 (2-acylglycerophosphotidate, n-C18:1) (periplasm) | H2O + 1-octadec-11-enoyl-sn-glycerol 3-phosphate <=> 2 H+ + Glycerol-3-phosphate + octadecenoate | cytosol | 3.1.1.5 | MA03_RS02630 | -
Phosphatidylglycerol synthase (n-C16:0) | Glycerol-3-phosphate + CDP-1,2-dihexadecanoylglycerol <=> CMP + Phosphatidylglycerophosphate dihexadecanoyl | cytosol | 2.7.8.5 | pgsA [MA03_RS00430] | -
Phosphatidylglycerol synthase (n-C18:1) | Glycerol-3-phosphate + CDP-1,2-dioctadec-11-enoylglycerol <=> CMP + Phosphatidylglycerophosphate dioctadec-11-enoyl | cytosol | 2.7.8.5 | pgsA [MA03_RS00430] | -
Lysophospholipase L2 (2-acylglycerophosphotidate, n-C18:0) | H2O + 2-octadecanoyl-sn-glycerol 3-phosphate <=> 2 H+ + Glycerol-3-phosphate + ocdca | cytosol | 3.1.1.5 | MA03_RS02630 | -
Lysophospholipase L1 (2-acylglycerophosphotidate, n-C18:0) (periplasm) | H2O + 1-octadecanoyl-sn-glycerol 3-phosphate <=> H+ + Glycerol-3-phosphate + ocdca | cytosol | 3.1.1.5 | MA03_RS02630 | -
Lysophospholipase L2 (2-acylglycerophosphotidate, n-C16:1) | H2O + 2-hexadec-9-enoyl-sn-glycerol 3-phosphate <=> 2 H+ + Glycerol-3-phosphate + hexadecenoate | cytosol | 3.1.1.5 | MA03_RS02630 | -
Phosphatidylglycerol synthase (n-C18:0) | Glycerol-3-phosphate + CDP-1,2-dioctadecanoylglycerol <=> CMP + Phosphatidylglycerophosphate dioctadecanoyl | cytosol | 2.7.8.5 | pgsA [MA03_RS00430] | -
Lysophospholipase L2 (2-acylglycerophosphotidate, n-C16:0) | H2O + 2-hexadecanoyl-sn-glycerol 3-phosphate <=> 2 H+ + Glycerol-3-phosphate + Palmitate | cytosol | 3.1.1.5 | MA03_RS02630 | -
Phosphatidylglycerol synthase (n-C14:1) | Glycerol-3-phosphate + CDP-1,2-ditetradec-7-enoylglycerol <=> CMP + Phosphatidylglycerophosphate ditetradec-7-enoyl | cytosol | 2.7.8.5 | pgsA [MA03_RS00430] | -
sn-Glycero-3-phosphoethanolamine glycerophosphohydrolase | H2O + Glycerophosphoethanolamine <=> H+ + Glycerol-3-phosphate + Aminoethanol | cytosol | 3.1.4.2, 3.1.4.46 | MA03_RS03960 | -
Lysophospholipase L2 (2-acylglycerophosphotidate, n-C14:0) | H2O + 2-tetradecanoyl-sn-glycerol 3-phosphate <=> 2 H+ + Glycerol-3-phosphate + Myristic acid | cytosol | 3.1.1.5 | MA03_RS02630 | -
Phosphatidylglycerol synthase (n-C14:0) | Glycerol-3-phosphate + CDP-1,2-ditetradecanoylglycerol <=> CMP + Phosphatidylglycerophosphate ditetradecanoyl | cytosol | 2.7.8.5 | pgsA [MA03_RS00430] | -
Lysophospholipase L1 (2-acylglycerophosphotidate, n-C16:1) (periplasm) | H2O + 1-hexadec-9-enoyl-sn-glycerol 3-phosphate <=> 2 H+ + Glycerol-3-phosphate + hexadecenoate | cytosol | 3.1.1.5 | MA03_RS02630 | -
Lysophospholipase L1 (2-acylglycerophosphotidate, n-C14:0) (periplasm) | H2O + 1-tetradecanoyl-sn-glycerol 3-phosphate <=> H+ + Glycerol-3-phosphate + Myristic acid | cytosol | 3.1.1.5 | MA03_RS02630 | -
Phosphatidylglycerol synthase (n-C12:0) | Glycerol-3-phosphate + CDP-1,2-didodecanoylglycerol <=> CMP + Phosphatidylglycerophosphate didodecanoyl | cytosol | 2.7.8.5 | pgsA [MA03_RS00430] | -
Phosphatidylglycerol synthase (n-C16:1) | Glycerol-3-phosphate + CDP-1,2-dihexadec-9-enoylglycerol <=> CMP + Phosphatidylglycerophosphate dihexadec-9-enoyl | cytosol | 2.7.8.5 | pgsA [MA03_RS00430] | -
Lysophospholipase L2 (2-acylglycerophosphoethanolamine, n-C14:0) | H2O + 2-Acyl-sn-glycero-3-phosphoethanolamine tetradecanoyl <=> H+ + Glycerophosphoethanolamine + Myristic acid | cytosol | 3.1.1.5 | MA03_RS02630 | -
Lysophospholipase L2 (2-acylglycerophosphoethanolamine, n-C18:1) | H2O + 2-Acyl-sn-glycero-3-phosphoethanolamine octadec-11-enoyl <=> H+ + Glycerophosphoethanolamine + octadecenoate | cytosol | 3.1.1.5 | MA03_RS02630 | -
Lysophospholipase L2 (2-acylglycerophosphoethanolamine, n-C18:0) | H2O + 2-Acyl-sn-glycero-3-phosphoethanolamine (n-C18:0) <=> H+ + Glycerophosphoethanolamine + ocdca | cytosol | 3.1.1.5 | MA03_RS02630 | -
Lysophospholipase L1 (2-acylglycerophosphoethanolamine, n-C14:0) (periplasm) | H2O + 1-Acyl-sn-glycero-3-phosphoethanolamine tetradecanoyl <=> H+ + Glycerophosphoethanolamine + Myristic acid | cytosol | 3.1.1.5 | MA03_RS02630 | -
Lysophospholipase L1 (2-acylglycerophosphoethanolamine, n-C12:0) (periplasm) | H2O + 1-Acyl-sn-glycero-3-phosphoethanolamine dodecanoyl <=> H+ + Glycerophosphoethanolamine + ddca | cytosol | 3.1.1.5 | MA03_RS02630 | -
Lysophospholipase L1 (2-acylglycerophosphoethanolamine, n-C16:0) (periplasm) | H2O + 1-Acyl-sn-glycero-3-phosphoethanolamine hexadecanoyl <=> H+ + Palmitate + Glycerophosphoethanolamine | cytosol | 3.1.1.5 | MA03_RS02630 | -
Lysophospholipase L1 (2-acylglycerophosphoglycerol, n-C16:0) (periplasm) | H2O + 1-Acyl-sn-glycero-3-phosphoglycerol hexadecanoyl <=> H+ + Palmitate + Glycerophosphoglycerol | cytosol | 3.1.1.5 | MA03_RS02630 | -
Lysophospholipase L2 (2-acylglycerophosphoglycerol, n-C16:0) | H2O + 2-Acyl-sn-glycero-3-phosphoglycerol hexadecanoyl <=> H+ + Palmitate + Glycerophosphoglycerol | cytosol | 3.1.1.5 | MA03_RS02630 | -
Lysophospholipase L1 (2-acylglycerophosphoglycerol, n-C16:1) (periplasm) | H2O + 1-Acyl-sn-glycero-3-phosphoglycerol hexadec-9-enoyl <=> H+ + Glycerophosphoglycerol + hexadecenoate | cytosol | 3.1.1.5 | MA03_RS02630 | -
Lysophospholipase L2 (2-acylglycerophosphoglycerol, n-C12:0) | H2O + 2-Acyl-sn-glycero-3-phosphoglycerol dodecanoyl <=> H+ + ddca + Glycerophosphoglycerol | cytosol | 3.1.1.5 | MA03_RS02630 | -
Lysophospholipase L1 (2-acylglycerophosphoglycerol, n-C12:0) (periplasm) | H2O + 1-Acyl-sn-glycero-3-phosphoglycerol dodecanoyl <=> H+ + ddca + Glycerophosphoglycerol | cytosol | 3.1.1.5 | MA03_RS02630 | -
Lysophospholipase L1 (2-acylglycerophosphoglycerol, n-C18:0) (periplasm) | H2O + 1-Acyl-sn-glycero-3-phosphoglycerol octadecanoyl <=> H+ + ocdca + Glycerophosphoglycerol | cytosol | 3.1.1.5 | MA03_RS02630 | -
Lysophospholipase L2 (2-acylglycerophosphoglycerol, n-C18:0) | H2O + 2-Acyl-sn-glycero-3-phosphoglycerol octadecanoyl <=> H+ + ocdca + Glycerophosphoglycerol | cytosol | 3.1.1.5 | MA03_RS02630 | -
Phospholipase A1 (phosphatidylethanolamine, n-C18:0) (periplasm) | H+ + ocdca + 2-Acyl-sn-glycero-3-phosphoethanolamine (n-C18:0) => H2O + phosphatidylethanolamine dioctadecanoyl | cytosol | 3.1.1.32 | - | -
Phospholipase A2 (phosphatidylglycerol, n-C18:0) (periplasm) | H+ + ocdca + 1-Acyl-sn-glycero-3-phosphoglycerol octadecanoyl => H2O + Phosphatidylglycerol dioctadecanoyl | cytosol | 3.1.1.4 | - | -
Lysophospholipase L1 (2-acylglycerophosphoglycerol, n-C14:1) (periplasm) | H2O + 1-Acyl-sn-glycero-3-phosphoglycerol tetradec-7-enoyl <=> H+ + Glycerophosphoglycerol + tetradecenoate | cytosol | 3.1.1.5 | MA03_RS02630 | -
Lysophospholipase L2 (2-acylglycerophosphoglycerol, n-C14:0) | H2O + 2-Acyl-sn-glycero-3-phosphoglycerol tetradecanoyl <=> H+ + Glycerophosphoglycerol + Myristic acid | cytosol | 3.1.1.5 | MA03_RS02630 | -
Lysophospholipase L2 (2-acylglycerophosphoglycerol, n-C18:1) | H2O + 2-Acyl-sn-glycero-3-phosphoglycerol octadec-11-enoyl <=> H+ + Glycerophosphoglycerol + octadecenoate | cytosol | 3.1.1.5 | MA03_RS02630 | -
Lysophospholipase L1 (2-acylglycerophosphoglycerol, n-C14:0) (periplasm) | H2O + 1-Acyl-sn-glycero-3-phosphoglycerol tetradecanoyl <=> H+ + Glycerophosphoglycerol + Myristic acid | cytosol | 3.1.1.5 | MA03_RS02630 | -
Lysophospholipase L1 (2-acylglycerophosphoglycerol, n-C18:1) (periplasm) | H2O + 1-Acyl-sn-glycero-3-phosphoglycerol octadec-11-enoyl <=> H+ + Glycerophosphoglycerol + octadecenoate | cytosol | 3.1.1.5 | MA03_RS02630 | -
Lysophospholipase L2 (2-acylglycerophosphoglycerol, n-C16:1) | H2O + 2-Acyl-sn-glycero-3-phosphoglycerol hexadec-9-enoyl <=> H+ + Glycerophosphoglycerol + hexadecenoate | cytosol | 3.1.1.5 | MA03_RS02630 | -
Lysophospholipase L2 (2-acylglycerophosphoethanolamine, n-C16:1) | H2O + 2-Acyl-sn-glycero-3-phosphoethanolamine hexadec-9-enoyl <=> H+ + Glycerophosphoethanolamine + hexadecenoate | cytosol | 3.1.1.5 | MA03_RS02630 | -
Lysophospholipase L1 (2-acylglycerophosphoethanolamine, n-C14:1) (periplasm) | H2O + 1-Acyl-sn-glycero-3-phosphoethanolamine tetradec-7-enoyl <=> H+ + Glycerophosphoethanolamine + tetradecenoate | cytosol | 3.1.1.5 | MA03_RS02630 | -
CDP-diacylglycerol synthetase (n-C14:1) | CTP + 1,2-ditetradec-7-enoyl-sn-glycerol 3-phosphate <=> PPi + H+ + CDP-1,2-ditetradec-7-enoylglycerol | cytosol | 2.7.7.41 | MA03_RS07865 | -
sn-Glycero-3-phosphocholine glycerophosphohydrolase | H2O + Glycerophosphocholine => H+ + Glycerol-3-phosphate + Choline | cytosol | 3.1.4.2, 3.1.4.46 | MA03_RS03960 | -
CDP-diacylglycerol synthetase (n-C18:0) | CTP + 1,2-dioctadecanoyl-sn-glycerol 3-phosphate <=> PPi + H+ + CDP-1,2-dioctadecanoylglycerol | cytosol | 2.7.7.41 | MA03_RS07865 | -
Lysophospholipase L1 (2-acylglycerophosphotidate, n-C14:1) (periplasm) | H2O + 1-tetradec-7-enoyl-sn-glycerol 3-phosphate => 2 H+ + Glycerol-3-phosphate + tetradecenoate | cytosol | 3.1.1.5 | MA03_RS02630 | -
CDP-diacylglycerol synthetase (n-C12:0) | CTP + 1,2-didodecanoyl-sn-glycerol 3-phosphate <=> PPi + H+ + CDP-1,2-didodecanoylglycerol | cytosol | 2.7.7.41 | MA03_RS07865 | -
CDP-diacylglycerol synthetase (n-C16:1) | CTP + 1,2-dihexadec-9-enoyl-sn-glycerol 3-phosphate <=> PPi + H+ + CDP-1,2-dihexadec-9-enoylglycerol | cytosol | 2.7.7.41 | MA03_RS07865 | -
Lysophospholipase L2 (2-acylglycerophosphoglycerol, n-C14:1) | H2O + 2-Acyl-sn-glycero-3-phosphoglycerol tetradec-7-enoyl => H+ + Glycerophosphoglycerol + tetradecenoate | cytosol | 3.1.1.5 | MA03_RS02630 | -
Lysophospholipase L2 (2-acylglycerophosphoethanolamine, n-C14:1) | H2O + 2-Acyl-sn-glycero-3-phosphoethanolamine tetradec-7-enoyl => H+ + Glycerophosphoethanolamine + tetradecenoate | cytosol | 3.1.1.5 | MA03_RS02630 | -
CDP-diacylglycerol synthetase (n-C18:1) | CTP + 1,2-dioctadec-11-enoyl-sn-glycerol 3-phosphate <=> PPi + H+ + CDP-1,2-dioctadec-11-enoylglycerol | cytosol | 2.7.7.41 | MA03_RS07865 | -
CDP-diacylglycerol synthetase (n-C16:0) | CTP + 1,2-dihexadecanoyl-sn-glycerol 3-phosphate <=> PPi + H+ + CDP-1,2-dihexadecanoylglycerol | cytosol | 2.7.7.41 | MA03_RS07865 | -
Lysophospholipase L1 (2-acylglycerophosphoethanolamine, n-C18:0) (periplasm) | H2O + H+ + L-2-Lysophosphatidylethanolamine => Glycerophosphoethanolamine + ocdca | cytosol | 3.1.1.5 | MA03_RS02630 | -
Lysophospholipase L2 (2-acylglycerophosphotidate, n-C14:1) | H2O + 2-tetradec-7-enoyl-sn-glycerol 3-phosphate => 2 H+ + Glycerol-3-phosphate + tetradecenoate | cytosol | 3.1.1.5 | MA03_RS02630 | -
CDP-diacylglycerol synthetase (n-C14:0) | CTP + 1,2-ditetradecanoyl-sn-glycerol 3-phosphate <=> PPi + H+ + CDP-1,2-ditetradecanoylglycerol | cytosol | 2.7.7.41 | MA03_RS07865 | -
ethanolamine ammonia-lyase (acetaldehyde-forming) | NH3 + Acetaldehyde => Aminoethanol | cytosol | 4.3.1.7 | - | -
sn-Glycerol-3-phosphate:NAD+ 2-oxidoreductase | NADH + H+ + Glycerone-phosphate => NAD + Glycerol-3-phosphate | cytosol | 1.1.1.8, 1.1.1.94 | - | -

Subsystem: Glycerophospholipid metabolism